Organism: Rhizoctonia solani. Proteins placed by automatic annotation (unreviewed entries).

Sub-pathway: 4-aminobenzoate from chorismate
Step 1 of 2: aminodeoxychorismate synthase (EC 2.6.1.85). Genes: pabB (RSOLAG22IIIB_09466, A0A0K6FZ72)
  chorismate + L-glutamine = 4-amino-4-deoxychorismate + L-glutamate [RHEA:11672]

Not placed at a step:
Other members. Genes: RSOLAG22IIIB_01428 (A0A0K6G5K9)

Pathway: tetrahydrofolate biosynthesis (cofactor biosynthesis) in Rhizoctonia solani.
